Degradation of flavonoids - Caldicellulosiruptor owensensis
KEGG pathway cow00946
Organism: Caldicellulosiruptor owensensis (Prokaryotes > Bacteria > other Bacillota > Caldicellulosiruptor)
Genes are placed on KEGG's reference pathway by orthology. The organism may not use every step.
Class: Metabolism > Biosynthesis of other secondary metabolites

Reactions
Daidzin => Daidzein. Daidzin + H2O <=> Daidzein + beta-D-Glucose (R13051, EC 3.2.1.21). Catalysed by beta-glucosidase: Calow_0296.
Genistin => Genistein. Genistin + H2O <=> Genistein + beta-D-Glucose (R13052, EC 3.2.1.21). Catalysed by beta-glucosidase: Calow_0296.
Isoquercitrin => Quercetin. Isoquercitrin + H2O <=> Quercetin + beta-D-Glucose (R13065, EC 3.2.1.21). Catalysed by beta-glucosidase: Calow_0296.
Naringenin 7-O-beta-D-glucoside => Naringenin. Naringenin 7-O-beta-D-glucoside + H2O <=> Naringenin + beta-D-Glucose (R13081, EC 3.2.1.21). Catalysed by beta-glucosidase: Calow_0296.
